One subsystem of Path2Models BMID000000141072, a genome-scale metabolic model of Podospora anserina (strain S / ATCC MYA-4624 / DSM 980 / FGSC 10383): 34 reactions and 35 genes.
The model assigns no subsystems; reactions are grouped by the KEGG pathway of their KEGG reaction, so a group may be only a fragment of its pathway. Arrows are two-way because the pipeline did not curate directions.

1. succinyl-CoA:acetoacetate CoA-transferase, EC 2.8.3.5
   acetoacetate + succinyl-CoA(5-) ⇌ acetoacetyl-CoA(4-) + succinate(2-)  (intracellular)
   Genes: PODANS_5_8230 or PODANS_5_3830

2. Acetyl-CoA:acetyl-CoA C-acetyltransferase, EC 2.3.1.16, 2.3.1.9
   CoA + acetoacetyl-CoA(4-) ⇌ 2 acetyl-CoA(4-)  (intracellular)
   Genes: PODANS_1_8990 or PODANS_6_1590

3. acetyl-CoA:acetoacetyl-CoA C-acetyltransferase (thioester-hydrolysing, carboxymethyl-forming), EC 2.3.3.10, 4.1.3.5
   H(+) + CoA + (3S)-3-hydroxy-3-methylglutaryl-CoA(5-) ⇌ acetoacetyl-CoA(4-) + H2O + acetyl-CoA(4-)  (intracellular)
   Genes: PODANS_4_8290

4. (S)-3-hydroxy-3-methylglutaryl-CoA acetoacetate-lyase (acetyl-CoA-forming), EC 4.1.3.4
   acetoacetate + acetyl-CoA(4-) ⇌ (3S)-3-hydroxy-3-methylglutaryl-CoA(5-)  (intracellular)
   Genes: PODANS_3_9520

5. (S)-3-Hydroxy-3-methylglutaryl-CoA hydro-lyase (trans-3-methylglutaconyl-CoA-forming), EC 4.2.1.18
   H2O + 3-methylglutaconyl-CoA ⇌ (3S)-3-hydroxy-3-methylglutaryl-CoA(5-)  (intracellular)
   Genes: PODANS_5_11920

6. acetyl-CoA:propanoyl-CoA 2-C-acetyltransferase, EC 2.3.1.16, 2.3.1.9
   CoA + 2-methylacetoacetyl-CoA(4-) ⇌ acetyl-CoA(4-) + propionyl-CoA(4-)  (intracellular)
   Genes: PODANS_4_3610 or PODANS_4_9350

7. (S)-Methylmalonate semialdehyde:NAD+ oxidoreductase (CoA-propanoylating), EC 1.2.1.27
   CoA + NAD(+) + (S)-methylmalonate semialdehyde ⇌ NADH(2-) + CO(2) + propionyl-CoA(4-)  (intracellular)
   Genes: PODANS_1_7660

8. R07603, EC 1.2.4.4
   2 H(+) + (S)-3-methyl-2-oxovalerate + Thiamine diphosphate ⇌ CO(2) + 2-Methyl-1-hydroxybutyl-TPP  (intracellular)
   Genes: PODANS_4_8840 or PODANS_4_6250 or PODANS_1_13390 or PODANS_5_5810

9. R07604, EC 1.2.4.4
   H(+) + [Dihydrolipoyllysine-residue (2-methylpropanoyl)transferase] S-(2-methylbutanoyl)dihydrolipoyllysine + Thiamine diphosphate ⇌ 2-Methyl-1-hydroxybutyl-TPP + Enzyme N6-(lipoyl)lysine  (intracellular)
   Genes: PODANS_4_8840 or PODANS_4_6250 or PODANS_1_13390 or PODANS_5_5810

10. enzyme N6-(dihydrolipoyl)lysine:NAD+ oxidoreductase, EC 1.8.1.4
   H(+) + NADH(2-) + Enzyme N6-(lipoyl)lysine ⇌ dihydrolipoylprotein + NAD(+)  (intracellular)
   Genes: PODANS_5_5810 or PODANS_6_5560 or PODANS_5_5370 or PODANS_1_13390 or PODANS_4_8840 or PODANS_4_6250 or PODANS_5_4580 or PODANS_1_15800 or PODANS_7_10050 or PODANS_3_2310 or PODANS_5_5720

11. (S)-2-methylbutanoyl-CoA:enzyme N6-(dihydrolipoyl)lysine S-(2-methylbutanoyl)transferase, EC 2.3.1.168
   dihydrolipoylprotein + 2-methylbutanoyl-CoA ⇌ CoA + [Dihydrolipoyllysine-residue (2-methylpropanoyl)transferase] S-(2-methylbutanoyl)dihydrolipoyllysine  (intracellular)
   Genes: PODANS_1_13390 or PODANS_4_8840 or PODANS_4_6250 or PODANS_5_5810

12. 2-methylpropanoyl-CoA:enzyme N6-(dihydrolipoyl)lysine S-(2-methylpropanoyl)transferase, EC 2.3.1.168
   dihydrolipoylprotein + isobutyryl-CoA ⇌ CoA + [Dihydrolipoyllysine-residue (2-methylpropanoyl)transferase] S-(2-methylpropanoyl)dihydrolipoyllysine  (intracellular)
   Genes: PODANS_1_13390

13. R07600, EC 1.2.4.4
   H(+) + [Dihydrolipoyllysine-residue (2-methylpropanoyl)transferase] S-(2-methylpropanoyl)dihydrolipoyllysine + Thiamine diphosphate ⇌ 2-Methyl-1-hydroxypropyl-TPP + Enzyme N6-(lipoyl)lysine  (intracellular)
   Genes: PODANS_4_8840 or PODANS_4_6250

14. R07599, EC 1.2.4.4
   2 H(+) + 3-methyl-2-oxobutanoate + Thiamine diphosphate ⇌ CO(2) + 2-Methyl-1-hydroxypropyl-TPP  (intracellular)
   Genes: PODANS_4_8840 or PODANS_4_6250

15. R07601, EC 1.2.4.4
   2 H(+) + 4-methyl-2-oxopentanoate + Thiamine diphosphate ⇌ CO(2) + 3-Methyl-1-hydroxybutyl-TPP  (intracellular)
   Genes: PODANS_4_8840 or PODANS_4_6250

16. R07602, EC 1.2.4.4
   H(+) + [Dihydrolipoyllysine-residue (2-methylpropanoyl)transferase] S-(3-methylbutanoyl)dihydrolipoyllysine + Thiamine diphosphate ⇌ 3-Methyl-1-hydroxybutyl-TPP + Enzyme N6-(lipoyl)lysine  (intracellular)
   Genes: PODANS_4_8840 or PODANS_4_6250

17. 3-methylbutanoyl-CoA:enzyme N6-(dihydrolipoyl)lysine S-(3-methylbutanoyl)transferase, EC 2.3.1.168
   dihydrolipoylprotein + isovaleryl-CoA ⇌ CoA + [Dihydrolipoyllysine-residue (2-methylpropanoyl)transferase] S-(3-methylbutanoyl)dihydrolipoyllysine  (intracellular)
   Genes: PODANS_1_13390

18. (S)-Methylmalonate semialdehyde:NAD+ oxidoreductase, EC 1.2.1.3
   H2O + NAD(+) + (S)-methylmalonate semialdehyde ⇌ 2 H(+) + NADH(2-) + methylmalonate(2-)  (intracellular)
   Genes: PODANS_6_4990

19. 3-Hydroxy-2-methylpropanoate:NAD+ oxidoreductase, EC 1.1.1.31, 1.1.1.35
   3-hydroxy-2-isobutyrate + NAD(+) ⇌ H(+) + NADH(2-) + (S)-methylmalonate semialdehyde  (intracellular)
   Genes: PODANS_6_8640 or PODANS_0_1140

20. L-3-amino-isobutanoate:2-oxoglutarate aminotransferase, EC 2.6.1.22
   2-oxoglutarate + (S)-3-aminoisobutyric acid zwitterion ⇌ L-glutamate + (S)-methylmalonate semialdehyde  (intracellular)
   Genes: PODANS_7_7700

21. L-Valine:2-oxoglutarate aminotransferase, EC 2.6.1.42, 2.6.1.6
   3-methyl-2-oxobutanoate + L-glutamate ⇌ L-valine zwitterion + 2-oxoglutarate  (intracellular)
   Genes: PODANS_1_5690 or PODANS_4_8600 or PODANS_2_9970

22. L-Isoleucine:2-oxoglutarate aminotransferase, EC 2.6.1.42, 2.6.1.67
   2-oxoglutarate + L-isoleucine zwitterion ⇌ (S)-3-methyl-2-oxovalerate + L-glutamate  (intracellular)
   Genes: PODANS_1_5690 or PODANS_4_8600 or PODANS_2_9970

23. L-Isoleucine:oxygen oxidoreductase (deaminating), EC 1.4.3.2
   H2O + L-isoleucine zwitterion + dioxygen ⇌ NH4(+) + hydrogen peroxide + (S)-3-methyl-2-oxovalerate  (intracellular)
   Genes: PODANS_1_5690 or PODANS_4_8600 or PODANS_2_9970

24. L-leucine:NAD+ oxidoreductase (deaminating), EC 1.4.1.9
   H(+) + NADH(2-) + NH4(+) + 4-methyl-2-oxopentanoate ⇌ L-leucine zwitterion + H2O + NAD(+)  (intracellular)
   Genes: PODANS_1_5690 or PODANS_4_8600 or PODANS_2_9970

25. L-Leucine:2-oxoglutarate aminotransferase, EC 2.6.1.42, 2.6.1.6, 2.6.1.67
   4-methyl-2-oxopentanoate + L-glutamate ⇌ L-leucine zwitterion + 2-oxoglutarate  (intracellular)
   Genes: PODANS_1_5690 or PODANS_4_8600 or PODANS_2_9970

26. L-Valine:NAD+ oxidoreductase(deaminating), EC 1.4.1.23, 1.4.1.9
   H(+) + NADH(2-) + NH4(+) + 3-methyl-2-oxobutanoate ⇌ L-valine zwitterion + H2O + NAD(+)  (intracellular)
   Genes: PODANS_1_5690 or PODANS_4_8600 or PODANS_2_9970

27. 3-Methylcrotonoyl-CoA:carbon-dioxide ligase (ADP-forming), EC 6.4.1.4
   H(+) + ADP + phosphate + 3-methylglutaconyl-CoA ⇌ ATP + 3-methylbut-2-enoyl-CoA + bicarbonate  (intracellular)
   Genes: PODANS_1_15350 or PODANS_1_20110

28. 3-Hydroxyisopentyl-CoA hydro-lyase, EC 4.2.1.17
   H2O + 3-methylbut-2-enoyl-CoA ⇌ 3-hydroxyisovaleryl-CoA  (intracellular)
   Genes: PODANS_7_10210

29. 3-methylbutanoyl-CoA:(acceptor) 2,3-oxidoreductase, EC 1.3.8.4, 1.3.8.7, 1.3.99.10, 1.3.99.3
   H(+) + isovaleryl-CoA + FAD ⇌ H(+) + FADH2 + 3-methylbut-2-enoyl-CoA  (intracellular)
   Genes: PODANS_1_20100 or PODANS_1_16230 or PODANS_2_10530

30. (2S,3S)-3-Hydroxy-2-methylbutanoyl-CoA hydro-liase, EC 4.2.1.17
   H2O + 2-methylbut-2-enoyl-CoA ⇌ (2S,3S)-3-hydroxy-2-methylbutanoyl-CoA(4-)  (intracellular)
   Genes: PODANS_7_10210

31. (S)-3-Hydroxyisobutyryl-CoA hydro-lyase, EC 4.2.1.17
   H2O + methacrylyl-CoA ⇌ (S)-3-hydroxyisobutyryl-CoA  (intracellular)
   Genes: PODANS_7_10210

32. (S)-3-Hydroxyisobutyryl-CoA hydrolase, EC 3.1.2.4
   H2O + (S)-3-hydroxyisobutyryl-CoA ⇌ H(+) + CoA + 3-hydroxy-2-isobutyrate  (intracellular)
   Genes: PODANS_2_11560

33. 2-methylpropanoyl-CoA:(acceptor) 2,3-oxidoreductase, EC 1.3.8.1, 1.3.8.7, 1.3.99.-, 1.3.99.12
   AH2 + methacrylyl-CoA ⇌ isobutyryl-CoA + an oxidized electron acceptor  (intracellular)
   Genes: PODANS_1_16230 or PODANS_2_10530

34. (S)-2-methylbutanoyl-CoA:acceptor 2,3-oxidoreductase, EC 1.3.8.1, 1.3.8.7, 1.3.99.12, 1.3.99.2, 1.3.99.3
   AH2 + 2-methylbut-2-enoyl-CoA ⇌ 2-methylbutanoyl-CoA + an oxidized electron acceptor  (intracellular)
   Genes: PODANS_1_16230 or PODANS_2_10530

Subsystem: Valine, leucine and isoleucine degradation